Organism: Burkholderia mayonis. Proteins placed by automatic annotation (unreviewed entries).

Sub-pathway: ADP-L-glycero-beta-D-manno-heptose from D-glycero-beta-D-manno-heptose 7-phosphate
Step 4 of 4: ADP-glyceromanno-heptose 6-epimerase (EC 5.1.3.20). Genes: hldD (WS70_12595, A0A1B4FFU8)
  ADP-D-glycero-beta-D-manno-heptose = ADP-L-glycero-beta-D-manno-heptose [RHEA:17577]

Pathway: ADP-L-glycero-beta-D-manno-heptose biosynthesis (nucleotide-sugar biosynthesis) in Burkholderia mayonis.
